# Monobactam biosynthesis - Dickeya chrysanthemi
KEGG pathway dze00261
Organism: Dickeya chrysanthemi (Prokaryotes > Bacteria > Enterobacteria > Dickeya)
Genes are placed on KEGG's reference pathway by orthology. The organism may not use every step.
Only part of this genome's gene assignments is listed here.
Class: Metabolism > Biosynthesis of other secondary metabolites

Monobactams are beta-lactam antibiotics containing a monocyclic beta-lactam nucleus, which is structurally different from penicillin and cephalosporin core structures with another fused ring. This diagram shows biosynthesis of nocardicin A, a naturally occurring monobactam, via the pentapeptide formed by condensation of L-4-hydroxyphenylglycine (L-pHPG), L-arginine and L-serine. Other naturally occurring monobactams are also shown but the biosynthetic pathway is not yet fully characterized. Sulfazecin and other 3-aminomonobactamic acid derivatives are derived from serine or threonine, and tabtoxinine-beta-lactam is a phytotoxin. Aztreonam, a synthetic monobactam originally isolated as SQ 26,180 from Chromobacterium violaceum, is the first clinically used monobactam.

Reactions:
L-4-Hydroxyphenylglycine + L-Arginine + L-Serine => Nocardicin G. 5 ATP + 3 L-4-Hydroxyphenylglycine + L-Arginine + L-Serine + H2O <=> 5 AMP + 5 Diphosphate + Nocardicin G + L-4-Hydroxyphenylglycyl-L-arginine (R10880). Catalysed by MbtH protein: Dd1591_1321.
L-Aspartate => 4-Phospho-L-aspartate. ATP + L-Aspartate <=> ADP + 4-Phospho-L-aspartate (R00480, EC 2.7.2.4). Catalysed by aspartate kinase: Dd1591_0372; bifunctional aspartokinase / homoserine dehydrogenase 1: Dd1591_0533; bifunctional aspartokinase / homoserine dehydrogenase 2: Dd1591_0121.
Sulfate => Adenylyl sulfate. ATP + Sulfate <=> Diphosphate + Adenylyl sulfate (R00529, EC 2.7.7.4). Catalysed by sulfate adenylyltransferase subunit 1: Dd1591_0832.

Other genes on the map:
Dd1591_0219: aspartate-semialdehyde dehydrogenase [K00133; EC 1.2.1.11]
